Organism: Vaccinium macrocarpon
Source: MapMan bin assignment (PLAZA 5.0)

Genes assigned to this bin (1):
- vmacro09573

MapMan bin: Protein homeostasis > ubiquitin-proteasome system > N-degron pathways > Pro/N-degron pathway > GID ubiquitination complex > deubiquitinase component (GID6/UBP14)
Identifier: 19.2.1.3.1.6
Parent bin: Protein homeostasis > ubiquitin-proteasome system > N-degron pathways > Pro/N-degron pathway > GID ubiquitination complex
